DTTP biosynthesis in Tachuris rubrigastra

Class: Pyrimidine metabolism. Proteins placed by automatic annotation (unreviewed entries).

Member: thymidylate synthase (EC 2.1.1.45). Genes: Tyms (TACRUB_R13068, A0A7K4WD98)
  dUMP + (6R)-5,10-methylene-5,6,7,8-tetrahydrofolate = 7,8-dihydrofolate + dTMP [RHEA:12104]
